Prephenate biosynthesis in Metabacillus litoralis

Class: Metabolic intermediate biosynthesis. Proteins placed by automatic annotation (unreviewed entries).

Sub-pathway: prephenate from chorismate
Step 1 of 1: chorismate mutase (EC 5.4.99.5). Genes: A6K24_21690 (A0A179SWX9), aroH (FS935_03585, A0A5C6W5M8)
  chorismate = prephenate [RHEA:13897]
